Cellular respiration > oxidative phosphorylation > cytochrome c reductase complex > component QCR9
Capsicum annuum, MapMan bin assignment (PLAZA 5.0)

Identifier: 2.4.3.8
Parent bin: Cellular respiration > oxidative phosphorylation > cytochrome c reductase complex

Genes assigned to this bin (5):
CAN.G1039.16 CAN.G1358.12 CAN.G2235.1 CAN.G28765.1 CAN.G919.30
